Pathway: Cardiac muscle contraction - Dermochelys coriacea (leatherback sea turtle)
KEGG pathway dcc04260
Organism: Dermochelys coriacea (leatherback sea turtle) (Eukaryotes > Animals > Reptiles > Testudines)
Projected from a reference pathway through KEGG orthologs, so not all of it need apply to this organism.
Class: Organismal Systems > Circulatory system

[Interactions and regulation (reference wiring, genes placed by orthology)]
  The complex of TRDN/119852970 [TRDN] + 119852194 [ASPH] + RYR2 binds CASQ2.
  Calcium cation binds TNNC1.
  TNNC1 binds TNNI3 and TNNT2.
  TNNI3 binds TNNT2.
  TNNI3 dissociates from ACTC1/119857048 [ACTC1].
  TNNT2 binds TPM1 group (TPM1, TPM2, TPM3, TPM4).
  TPM1 group binds ACTC1/119857048 [ACTC1].
  ACTC1/119857048 [ACTC1] binds MYL2/MYL3/MYL4.
  Calcium cation dissociates from TNNC1.
  TNNI3 binds ACTC1/119857048 [ACTC1].
  TNNT2 binds TNNC1.
  ACTC1/119857048 [ACTC1] dissociates from MYL2/MYL3/MYL4.

[Genes]
  119841416: cytochrome b-c1 complex subunit Rieske, mitochondrial [K00411; EC 7.1.1.8]
  119850835: ubiquinol-cytochrome c reductase cytochrome c1 subunit [K00413]
  119859145: cytochrome b-c1 complex subunit 1, mitochondrial [K00414]
  119862417: cytochrome b-c1 complex subunit 2, mitochondrial [K00415]
  119851683: ubiquinol-cytochrome c reductase subunit 7 [K00417]
  119860190: ubiquinol-cytochrome c reductase subunit 8 [K00418]
  119843508: ubiquinol-cytochrome c reductase subunit 9 [K00419]
  119852194: aspartyl/asparaginyl beta-hydroxylase isoform X1 [K00476; EC 1.14.11.16]
  FXYD2 (119846590): sodium/potassium-transporting ATPase subunit gamma (FXYD domain-containing ion transport regulator 2) [K01538]
  119847680: sodium/potassium-transporting ATPase subunit alpha-2 [K01539; EC 7.2.2.13]
  ATP1A3 (119847731): sodium/potassium-transporting ATPase subunit alpha-3 isoform X1 [K01539; EC 7.2.2.13]
  ATP1A1 (119852195): sodium/potassium-transporting ATPase subunit alpha-1 isoform X1 [K01539; EC 7.2.2.13]
  ATP1B1 (119847407): sodium/potassium-transporting ATPase subunit beta [K01540]
  ATP1B2 (119849277): sodium/potassium-transporting ATPase subunit beta [K01540]
  ATP1B3 (119861457): sodium/potassium-transporting ATPase subunit beta [K01540]
  ATP1B4 (119861478): sodium/potassium-transporting ATPase subunit beta [K01540]
  119862107: cytochrome c oxidase subunit 5a [K02264]
  119856037: cytochrome c oxidase subunit 6A1, mitochondrial-like [K02266]
  119848133: cytochrome c oxidase subunit 6B1 [K02267]
  119851856: cytochrome c oxidase subunit 6c [K02268]
  119861334: cytochrome c oxidase subunit 7b [K02271]
  119856080: cytochrome c oxidase subunit 7c [K02272]
  CACNA1C (119848353): voltage-dependent L-type calcium channel subunit alpha-1C isoform X1 [K04850]
  CACNA1D (119858685): LOW QUALITY PROTEIN: voltage-dependent L-type calcium channel subunit alpha-1D [K04851]
  CACNA1F (119847431): voltage-dependent L-type calcium channel subunit alpha-1F [K04853]
  CACNA1S (119846310): voltage-dependent L-type calcium channel subunit alpha-1S isoform X1 [K04857]
  CACNA2D1 (119841581): LOW QUALITY PROTEIN: voltage-dependent calcium channel subunit alpha-2/delta-1 [K04858]
  CACNA2D2 (119859072): voltage-dependent calcium channel subunit alpha-2/delta-2 isoform X1 [K04859]
  CACNA2D3 (119859443): voltage-dependent calcium channel subunit alpha-2/delta-3 isoform X1 [K04860]
  CACNA2D4 (119856304): voltage-dependent calcium channel subunit alpha-2/delta-4 isoform X1 [K04861]
  CACNB1 (119849071): voltage-dependent L-type calcium channel subunit beta-1 isoform X1 [K04862]
  CACNB2 (119851382): voltage-dependent L-type calcium channel subunit beta-2 isoform X1 [K04863]
  CACNB3 (119845765): voltage-dependent L-type calcium channel subunit beta-3 isoform X1 [K04864]
  CACNB4 (119863607): voltage-dependent L-type calcium channel subunit beta-4 isoform X1 [K04865]
  CACNG1 (119843180): voltage-dependent calcium channel gamma-1 subunit [K04866]
  CACNG2 (119863546): voltage-dependent calcium channel gamma-2 subunit isoform X1 [K04867]
  CACNG3 (119862013): voltage-dependent calcium channel gamma-3 subunit isoform X1 [K04868]
  CACNG4 (119843256): voltage-dependent calcium channel gamma-4 subunit [K04869]
  CACNG5 (119843411): voltage-dependent calcium channel gamma-5 subunit [K04870]
  CACNG6 (119847384): voltage-dependent calcium channel gamma-6 subunit [K04871]
  CACNG7 (119847180): voltage-dependent calcium channel gamma-7 subunit [K04872]
  CACNG8 (119846853): voltage-dependent calcium channel gamma-8 subunit [K04873]
  RYR2 (119853039): ryanodine receptor 2 [K04962]
  SLC9A1 (119845526): solute carrier family 9 (sodium/hydrogen exchanger), member 1 [K05742]
  SLC8A2 (119847464): solute carrier family 8 (sodium/calcium exchanger) [K05849]
  SLC8A1 (119852951): solute carrier family 8 (sodium/calcium exchanger) [K05849]
  SLC8A3 (119857962): solute carrier family 8 (sodium/calcium exchanger) [K05849]
  122460999: solute carrier family 8 (sodium/calcium exchanger) [K05849]
  ATP2A2 (119843483): sarcoplasmic/endoplasmic reticulum calcium ATPase 2 isoform X1 [K05853; EC 7.2.2.10]
  ATP2A3 (119844551): sarcoplasmic/endoplasmic reticulum calcium ATPase 3 isoform X1 [K05853; EC 7.2.2.10]
  ATP2A1 (119856724): sarcoplasmic/endoplasmic reticulum calcium ATPase 1 [K05853; EC 7.2.2.10]
  TNNC1 (119858963): troponin C, slow skeletal and cardiac muscles [K05865]
  TPM3 (119847595): tropomyosin 3 [K09290]
  MYL2 (119843723): myosin regulatory light chain 2 [K10351]
  TPM1 (119862293): tropomyosin 1 [K10373]
  TPM2 (119855785): tropomyosin 2 [K10374]
  TPM4 (119848211): tropomyosin 4 [K10375]
  SLC9A7 (119855448): solute carrier family 9 (sodium/hydrogen exchanger), member 6/7 [K12041]
  SLC9A6 (119861195): solute carrier family 9 (sodium/hydrogen exchanger), member 6/7 [K12041]
  TNNI3 (119847253): troponin I, cardiac muscle [K12044]
  TNNT2 (119846495): troponin T, cardiac muscle [K12045]
  119857048: actin, alpha cardiac muscle [K12314]
  ACTC1 (119857458): actin, alpha cardiac muscle [K12314]
  MYL3 (119851246): myosin light chain 3 [K12749]
  MYL4 (119848930): myosin light chain 4 [K12750]
  CASQ2 (119859917): calsequestrin 2 [K23445]
  119852970: triadin [K23449]
  TRDN (119853331): triadin [K23449]
